Lipoic acid metabolism - Mastomys coucha (southern multimammate mouse)
KEGG pathway mcoc00785
Organism: Mastomys coucha (southern multimammate mouse) (Eukaryotes > Animals > Mammals > Rodents)
The steps and any description are KEGG's general ones. This genome's genes are matched to them by orthology.
Class: Metabolism > Metabolism of cofactors and vitamins

[Pyruvate oxidation, pyruvate => acetyl-CoA (module M00307, complete in this genome)]
1) Pyruvate + Thiamin diphosphate => 2-(alpha-Hydroxyethyl)thiamine diphosphate. Pyruvate + Thiamin diphosphate <=> 2-(alpha-Hydroxyethyl)thiamine diphosphate + CO2 (R00014, EC 1.2.4.1). Catalysed by pyruvate dehydrogenase E1 component subunit alpha: Pdha2 (116093861), Pdha1 (116099600); pyruvate dehydrogenase E1 component subunit beta: Pdhb (116072771).
2) 2-(alpha-Hydroxyethyl)thiamine diphosphate + Enzyme N6-(lipoyl)lysine <=> [Dihydrolipoyllysine-residue acetyltransferase] S-acetyldihydrolipoyllysine + Thiamin diphosphate (R03270, EC 1.2.4.1). Catalysed by pyruvate dehydrogenase E1 component subunit alpha: Pdha2, Pdha1; pyruvate dehydrogenase E1 component subunit beta: Pdhb.
3) [Dihydrolipoyllysine-residue acetyltransferase] S-acetyldihydrolipoyllysine => Acetyl-CoA + Enzyme N6-(dihydrolipoyl)lysine. Acetyl-CoA + Enzyme N6-(dihydrolipoyl)lysine <=> CoA + [Dihydrolipoyllysine-residue acetyltransferase] S-acetyldihydrolipoyllysine (R02569, EC 2.3.1.12). Catalysed by pyruvate dehydrogenase E2 component (dihydrolipoyllysine-residue acetyltransferase): Dlat (116072565).
Alternative to steps 1-3: Pyruvate => Acetyl-CoA. Pyruvate + CoA + NAD+ <=> Acetyl-CoA + CO2 + NADH + H+ (R00209, EC 1.2.1.104). Catalysed by pyruvate dehydrogenase E1 component subunit alpha: Pdha2, Pdha1; pyruvate dehydrogenase E1 component subunit beta: Pdhb; dihydrolipoyl dehydrogenase: Dld (116080789); pyruvate dehydrogenase E2 component (dihydrolipoyllysine-residue acetyltransferase): Dlat.
4) Enzyme N6-(dihydrolipoyl)lysine <=> Enzyme N6-(lipoyl)lysine. Enzyme N6-(dihydrolipoyl)lysine + NAD+ <=> Enzyme N6-(lipoyl)lysine + NADH + H+ (R07618, EC 1.8.1.4). Catalysed by dihydrolipoyl dehydrogenase: Dld.

[Glycine cleavage system (module M00621, complete in this genome)]
1) Glycine + Lipoylprotein <=> [Protein]-S8-aminomethyldihydrolipoyllysine + CO2 (R03425, EC 1.4.4.2). Catalysed by glycine cleavage system P protein (glycine dehydrogenase): Gldc (116103725).
2) [Protein]-S8-aminomethyldihydrolipoyllysine + Tetrahydrofolate <=> Dihydrolipoylprotein + 5,10-Methylenetetrahydrofolate + Ammonia (R04125, EC 2.1.2.10). Catalysed by glycine cleavage system T protein (aminomethyltransferase): Amt (116073977).
3) Dihydrolipoylprotein <=> Lipoylprotein. Dihydrolipoylprotein + NAD+ <=> Lipoylprotein + NADH + H+ (R03815, EC 1.8.1.4). Catalysed by dihydrolipoyl dehydrogenase: Dld.
4) From the substrate of step 2: Glycine + Tetrahydrofolate => Ammonia + 5,10-Methylenetetrahydrofolate. Glycine + Tetrahydrofolate + NAD+ <=> 5,10-Methylenetetrahydrofolate + Ammonia + CO2 + NADH + H+ (R01221, EC 1.4.1.27). Catalysed by glycine cleavage system P protein (glycine dehydrogenase): Gldc; dihydrolipoyl dehydrogenase: Dld; glycine cleavage system T protein (aminomethyltransferase): Amt; glycine cleavage system H protein: Gcsh (116070247), 116086274.

[Lipoic acid biosynthesis, animals and bacteria, octanoyl-ACP => dihydrolipoyl-H => dihydrolipoyl-E2 (module M00883, complete in this genome)]
1) Octanoyl-[acp] => [Glycine cleavage system H]-N6-octanoyl-L-lysine. Octanoyl-[acp] + Glycine cleavage system H <=> [Glycine cleavage system H]-N6-octanoyl-L-lysine + Acyl-carrier protein (R12428, EC 2.3.1.181). Catalysed by lipoyl(octanoyl) transferase 2: Lipt2 (116102637).
2) [Glycine cleavage system H]-N6-octanoyl-L-lysine => Dihydrolipoylprotein. [Glycine cleavage system H]-N6-octanoyl-L-lysine + [Fe-S] cluster scaffold protein carrying a [4Fe-4S]2+ cluster + 2 S-Adenosyl-L-methionine + 2 Reduced [2Fe-2S] ferredoxin + 8 H+ <=> Dihydrolipoylprotein + [Fe-S] cluster scaffold protein + 2 Hydrogen sulfide + 4 Fe2+ + 2 L-Methionine + 2 5'-Deoxyadenosine + 2 Oxidized [2Fe-2S] ferredoxin (R12424, EC 2.8.1.8). Catalysed by lipoyl synthase: Lias (116071048).
3) Dihydrolipoylprotein => Enzyme N6-(dihydrolipoyl)lysine. Dihydrolipoylprotein + Lipoyl-carrier protein E2 <=> Glycine cleavage system H + Enzyme N6-(dihydrolipoyl)lysine (R12432, EC 2.3.1.204). Catalysed by lipoyltransferase 1: Lipt1 (116088323).

[Lipoic acid biosynthesis, plants and bacteria, octanoyl-ACP => dihydrolipoyl-E2/H (module M00881, partly present)]
1) Octanoyl-[acp] => [Lipoyl-carrier protein E2]-N6-octanoyl-L-lysine. Octanoyl-[acp] + Lipoyl-carrier protein E2 <=> [Lipoyl-carrier protein E2]-N6-octanoyl-L-lysine + Acyl-carrier protein (R12427, EC 2.3.1.181). Catalysed by lipoyltransferase 1: Lipt1.
2) [Lipoyl-carrier protein E2]-N6-octanoyl-L-lysine => Enzyme N6-(dihydrolipoyl)lysine. [Lipoyl-carrier protein E2]-N6-octanoyl-L-lysine + [Fe-S] cluster scaffold protein carrying a [4Fe-4S]2+ cluster + 2 S-Adenosyl-L-methionine + 2 Reduced [2Fe-2S] ferredoxin + 8 H+ <=> Enzyme N6-(dihydrolipoyl)lysine + [Fe-S] cluster scaffold protein + 2 Hydrogen sulfide + 4 Fe2+ + 2 L-Methionine + 2 5'-Deoxyadenosine + 2 Oxidized [2Fe-2S] ferredoxin (R12423, EC 2.8.1.8). Catalysed by lipoyl synthase: Lias.
3) From the substrate of step 1: Octanoyl-[acp] => [Glycine cleavage system H]-N6-octanoyl-L-lysine. Reaction R12428 (Lipt2), as in step 1 of module M00883.
4) [Glycine cleavage system H]-N6-octanoyl-L-lysine => Dihydrolipoylprotein. Reaction R12424 (Lias), as in step 2 of module M00883.

[Further reactions]
Links Enzyme N6-(dihydrolipoyl)lysine + 2-Methylpropanoyl-CoA and [Dihydrolipoyllysine-residue (2-methylpropanoyl)transferase] S-(2-methylpropanoyl)dihydrolipoyllysine. 2-Methylpropanoyl-CoA + Enzyme N6-(dihydrolipoyl)lysine <=> CoA + [Dihydrolipoyllysine-residue (2-methylpropanoyl)transferase] S-(2-methylpropanoyl)dihydrolipoyllysine (R02662, EC 2.3.1.168). Catalysed by 2-oxoisovalerate dehydrogenase E2 component (dihydrolipoyl transacylase): Dbt (116093680).
Links Enzyme N6-(dihydrolipoyl)lysine + (S)-2-Methylbutanoyl-CoA and [Dihydrolipoyllysine-residue (2-methylpropanoyl)transferase] S-(2-methylbutanoyl)dihydrolipoyllysine. (S)-2-Methylbutanoyl-CoA + Enzyme N6-(dihydrolipoyl)lysine <=> CoA + [Dihydrolipoyllysine-residue (2-methylpropanoyl)transferase] S-(2-methylbutanoyl)dihydrolipoyllysine (R03174, EC 2.3.1.168). Catalysed by 2-oxoisovalerate dehydrogenase E2 component (dihydrolipoyl transacylase): Dbt.
Links Enzyme N6-(dihydrolipoyl)lysine + 3-Methylbutanoyl-CoA and [Dihydrolipoyllysine-residue (2-methylpropanoyl)transferase] S-(3-methylbutanoyl)dihydrolipoyllysine. 3-Methylbutanoyl-CoA + Enzyme N6-(dihydrolipoyl)lysine <=> CoA + [Dihydrolipoyllysine-residue (2-methylpropanoyl)transferase] S-(3-methylbutanoyl)dihydrolipoyllysine (R04097, EC 2.3.1.168). Catalysed by 2-oxoisovalerate dehydrogenase E2 component (dihydrolipoyl transacylase): Dbt.
2-Oxoglutarate + Thiamin diphosphate => 3-Carboxy-1-hydroxypropyl-ThPP. 2-Oxoglutarate + Thiamin diphosphate <=> 3-Carboxy-1-hydroxypropyl-ThPP + CO2 (R00621, EC 1.2.4.2). Catalysed by 2-oxoglutarate dehydrogenase E1 component: Ogdh (116069214), Ogdhl (116084944).
3-Carboxy-1-hydroxypropyl-ThPP + Enzyme N6-(lipoyl)lysine <=> [Dihydrolipoyllysine-residue succinyltransferase] S-succinyldihydrolipoyllysine + Thiamin diphosphate (R03316, EC 1.2.4.2). Catalysed by 2-oxoglutarate dehydrogenase E1 component: Ogdh, Ogdhl.
Links Thiamin diphosphate + 3-Methyl-2-oxobutanoic acid and 2-Methyl-1-hydroxypropyl-ThPP. 3-Methyl-2-oxobutanoic acid + Thiamin diphosphate <=> 2-Methyl-1-hydroxypropyl-ThPP + CO2 (R07599, EC 1.2.4.4). Catalysed by 2-oxoisovalerate dehydrogenase E1 component subunit alpha: Bckdha (116101851); 2-oxoisovalerate dehydrogenase E1 component subunit beta: Bckdhb (116073952).
Links 2-Methyl-1-hydroxypropyl-ThPP + Enzyme N6-(lipoyl)lysine and Thiamin diphosphate + [Dihydrolipoyllysine-residue (2-methylpropanoyl)transferase] S-(2-methylpropanoyl)dihydrolipoyllysine. 2-Methyl-1-hydroxypropyl-ThPP + Enzyme N6-(lipoyl)lysine <=> [Dihydrolipoyllysine-residue (2-methylpropanoyl)transferase] S-(2-methylpropanoyl)dihydrolipoyllysine + Thiamin diphosphate (R07600, EC 1.2.4.4). Catalysed by 2-oxoisovalerate dehydrogenase E1 component subunit alpha: Bckdha; 2-oxoisovalerate dehydrogenase E1 component subunit beta: Bckdhb.
Links Thiamin diphosphate + 4-Methyl-2-oxopentanoate and 3-Methyl-1-hydroxybutyl-ThPP. 4-Methyl-2-oxopentanoate + Thiamin diphosphate <=> 3-Methyl-1-hydroxybutyl-ThPP + CO2 (R07601, EC 1.2.4.4). Catalysed by 2-oxoisovalerate dehydrogenase E1 component subunit alpha: Bckdha; 2-oxoisovalerate dehydrogenase E1 component subunit beta: Bckdhb.
Links 3-Methyl-1-hydroxybutyl-ThPP + Enzyme N6-(lipoyl)lysine and Thiamin diphosphate + [Dihydrolipoyllysine-residue (2-methylpropanoyl)transferase] S-(3-methylbutanoyl)dihydrolipoyllysine. 3-Methyl-1-hydroxybutyl-ThPP + Enzyme N6-(lipoyl)lysine <=> [Dihydrolipoyllysine-residue (2-methylpropanoyl)transferase] S-(3-methylbutanoyl)dihydrolipoyllysine + Thiamin diphosphate (R07602, EC 1.2.4.4). Catalysed by 2-oxoisovalerate dehydrogenase E1 component subunit alpha: Bckdha; 2-oxoisovalerate dehydrogenase E1 component subunit beta: Bckdhb.
Links Thiamin diphosphate + (S)-3-Methyl-2-oxopentanoic acid and 2-Methyl-1-hydroxybutyl-ThPP. (S)-3-Methyl-2-oxopentanoic acid + Thiamin diphosphate <=> 2-Methyl-1-hydroxybutyl-ThPP + CO2 (R07603, EC 1.2.4.4). Catalysed by 2-oxoisovalerate dehydrogenase E1 component subunit alpha: Bckdha; 2-oxoisovalerate dehydrogenase E1 component subunit beta: Bckdhb.
Links 2-Methyl-1-hydroxybutyl-ThPP + Enzyme N6-(lipoyl)lysine and Thiamin diphosphate + [Dihydrolipoyllysine-residue (2-methylpropanoyl)transferase] S-(2-methylbutanoyl)dihydrolipoyllysine. 2-Methyl-1-hydroxybutyl-ThPP + Enzyme N6-(lipoyl)lysine <=> [Dihydrolipoyllysine-residue (2-methylpropanoyl)transferase] S-(2-methylbutanoyl)dihydrolipoyllysine + Thiamin diphosphate (R07604, EC 1.2.4.4). Catalysed by 2-oxoisovalerate dehydrogenase E1 component subunit alpha: Bckdha; 2-oxoisovalerate dehydrogenase E1 component subunit beta: Bckdhb.
Thiamin diphosphate + 2-Oxoadipate => 4-Carboxy-1-hydroxybutyryl-ThPP. 2-Oxoadipate + Thiamin diphosphate <=> 4-Carboxy-1-hydroxybutyryl-ThPP + CO2 (R13166, EC 1.2.4.-). Catalysed by 2-oxoadipate dehydrogenase E1 component: Dhtkd1 (116082662).
4-Carboxy-1-hydroxybutyryl-ThPP + Enzyme N6-(lipoyl)lysine <=> [Dihydrolipoyllysine-residue succinyltransferase] S-glutaryldihydrolipoyllysine + Thiamin diphosphate (R13167, EC 1.2.4.-). Catalysed by 2-oxoadipate dehydrogenase E1 component: Dhtkd1.
[Dihydrolipoyllysine-residue succinyltransferase] S-glutaryldihydrolipoyllysine => Enzyme N6-(dihydrolipoyl)lysine + Glutaryl-CoA. Glutaryl-CoA + Enzyme N6-(dihydrolipoyl)lysine <=> CoA + [Dihydrolipoyllysine-residue succinyltransferase] S-glutaryldihydrolipoyllysine (R02571, EC 2.3.1.61). Catalysed by 2-oxoglutarate dehydrogenase E2 component (dihydrolipoamide succinyltransferase): Dlst (116080217).
[Dihydrolipoyllysine-residue succinyltransferase] S-succinyldihydrolipoyllysine => Succinyl-CoA + Enzyme N6-(dihydrolipoyl)lysine. Succinyl-CoA + Enzyme N6-(dihydrolipoyl)lysine <=> CoA + [Dihydrolipoyllysine-residue succinyltransferase] S-succinyldihydrolipoyllysine (R02570, EC 2.3.1.61). Catalysed by 2-oxoglutarate dehydrogenase E2 component (dihydrolipoamide succinyltransferase): Dlst.
(R)-Lipoate => Lipoyl-AMP. ATP + (R)-Lipoate <=> Diphosphate + Lipoyl-AMP (R07770, EC 6.3.1.20). Catalysed by medium-chain acyl-CoA ligase / lipoate-activating enzyme: Acsm1 (116102869).
Lipoyl-AMP => Enzyme N6-(lipoyl)lysine. Lipoyl-AMP + Lipoyl-carrier protein E2 <=> Enzyme N6-(lipoyl)lysine + AMP (R12450). Catalysed by lipoyltransferase 1: Lipt1.

[Modules complete in this genome]
Glycine cleavage system (M00621)
Pyruvate oxidation, pyruvate => acetyl-CoA (M00307)
Lipoic acid biosynthesis, eukaryotes, octanoyl-ACP => dihydrolipoyl-H (M00882)
Lipoic acid biosynthesis, animals and bacteria, octanoyl-ACP => dihydrolipoyl-H => dihydrolipoyl-E2 (M00883)
